One subsystem of EMBL GEMs Leptospira kmetyi serovar Malaysia str Bejo Iso9, a genome-scale metabolic model of Leptospira kmetyi serovar Malaysia str Bejo Iso9: 76 reactions and 17 genes.
The model file names no subsystems; reactions are grouped by the subsystem or pathway that their identifiers have in BiGG, VMH, KEGG or MetaCyc, so a group may be only a fragment of its pathway.

1. 3,4DHBZ1t LPAREN pp RPAREN
   H+ [periplasm] + 3,4-Dihydroxybenzoate [periplasm] <=> H+ [cytosol] + 3,4-Dihydroxybenzoate [cytosol]

2. 4 hydroxyphenylacetate transport in via proton symport periplasm
   H+ [periplasm] + 4-Hydroxyphenylacetate [periplasm] => H+ [cytosol] + 4-Hydroxyphenylacetate [cytosol]

3. Na+/Acetate symport (periplasm)
   Acetate [periplasm] + Sodium [periplasm] <=> Acetate [cytosol] + Sodium [cytosol]
   Genes: WP_010575643.1

4. D-alanyl-D-alanine (DalaDala) transport via ABC system (periplasm)
   ATP [cytosol] + H2O [cytosol] + D-Alanyl-D-alanine [periplasm] => ADP [cytosol] + D-Alanyl-D-alanine [cytosol] + H+ [cytosol] + Phosphate [cytosol]

5. L-aspartate transport in via proton symport (periplasm)
   L-Aspartate [periplasm] + H+ [periplasm] => L-Aspartate [cytosol] + H+ [cytosol]
   Genes: WP_010573088.1

6. Butanol transport via proton symport (periplasm)
   H+ [periplasm] + Butanol [periplasm] <=> H+ [cytosol] + Butanol [cytosol]

7. Butanesulfonate transport via ABC system (periplasm)
   ATP [cytosol] + H2O [cytosol] + Butanesulfonate [periplasm] => ADP [cytosol] + Butanesulfonate [cytosol] + H+ [cytosol] + Phosphate [cytosol]

8. Benzoate transport in via proton symport (periplasm)
   H+ [periplasm] + Benzoate [periplasm] => H+ [cytosol] + Benzoate [cytosol]
   Genes: WP_020986665.1

9. CO2 transporter via diffusion (periplasm)
   CO2 [periplasm] <=> CO2 [cytosol]
   Genes: none (spontaneous)

10. Chromate transport via ABC system (periplasm)
   ATP [cytosol] + H2O [cytosol] + Chromate [periplasm] => ADP [cytosol] + H+ [cytosol] + Phosphate [cytosol] + Chromate [cytosol]
   Genes: WP_010575338.1 and WP_010575340.1 and WP_020986459.1 and WP_040912908.1

11. D-arabinose transport via proton antiport (periplasm)
   H+ [periplasm] + D Arabinose [cytosol] => H+ [cytosol] + D Arabinose [periplasm]
   Genes: WP_010572498.1

12. Ethanesulfonate transport via ABC system (periplasm)
   ATP [cytosol] + H2O [cytosol] + Ethanesulfonate [periplasm] => ADP [cytosol] + Ethanesulfonate [cytosol] + H+ [cytosol] + Phosphate [cytosol]

13. Ethanol reversible transport via diffusion (periplasm)
   Ethanol [periplasm] <=> Ethanol [cytosol]
   Genes: none (spontaneous)

14. Iron (II) transport via ABC system (GTP) (periplasm)
   GTP [cytosol] + H2O [cytosol] + Fe2+ [periplasm] => Fe2+ [cytosol] + GDP [cytosol] + H+ [cytosol] + Phosphate [cytosol]
   Genes: WP_020985674.1

15. Iron (III) transport via ABC system (GTP) (periplasm)
   GTP [cytosol] + H2O [cytosol] + Fe3+ [periplasm] => Fe3+ [cytosol] + GDP [cytosol] + H+ [cytosol] + Phosphate [cytosol]
   Genes: WP_020985674.1

16. Sn-glycerol-3-phosphoethanolamine transport via ABC system (periplasm)
   ATP [cytosol] + H2O [cytosol] + Sn-Glycero-3-phosphoethanolamine [periplasm] => ADP [cytosol] + Sn-Glycero-3-phosphoethanolamine [cytosol] + H+ [cytosol] + Phosphate [cytosol]

17. Sn-glycerol-3-phosphoglycerol transport via ABC system (periplasm)
   ATP [cytosol] + H2O [cytosol] + Glycerophosphoglycerol [periplasm] => ADP [cytosol] + Glycerophosphoglycerol [cytosol] + H+ [cytosol] + Phosphate [cytosol]

18. D-galactose transport in via proton symport (periplasm)
   D-Galactose [periplasm] + H+ [periplasm] => D-Galactose [cytosol] + H+ [cytosol]
   Genes: WP_010575813.1

19. D-glucose transport in via proton symport (periplasm)
   D-Glucose [periplasm] + H+ [periplasm] => D-Glucose [cytosol] + H+ [cytosol]
   Genes: WP_010575813.1

20. L-glutamate transport via proton symport, reversible (periplasm)
   L-Glutamate [periplasm] + H+ [periplasm] <=> L-Glutamate [cytosol] + H+ [cytosol]
   Genes: WP_010573088.1

21. Glycerol-3-phosphate : phosphate antiporter (periplasm)
   Phosphate [cytosol] + Glycerol 3-phosphate [periplasm] => Glycerol 3-phosphate [cytosol] + Phosphate [periplasm]
   Genes: WP_010572871.1

22. Glycolate transport via proton symport, reversible (periplasm)
   Glycolate [periplasm] + H+ [periplasm] <=> Glycolate [cytosol] + H+ [cytosol]

23. Glycolate transport via sodium symport (periplasm)
   Glycolate [periplasm] + Sodium [periplasm] => Glycolate [cytosol] + Sodium [cytosol]
   Genes: WP_010575643.1

24. Glycerol transport via channel (periplasm)
   Glycerol [cytosol] <=> Glycerol [periplasm]
   Genes: none (spontaneous)

25. Glutathione export via ABC system (cytoplasm to periplasm)
   ATP [cytosol] + Reduced glutathione [cytosol] + H2O [cytosol] => ADP [cytosol] + H+ [cytosol] + Phosphate [cytosol] + Reduced glutathione [periplasm]

26. H2O transport via diffusion (periplasm)
   H2O [periplasm] <=> H2O [cytosol]
   Genes: none (spontaneous)

27. Hydrogen transport diffusion (periplasm)
   H2 [periplasm] <=> H2 [cytosol]
   Genes: none (spontaneous)

28. Hexanoate transport via proton symport, reversible (periplasm)
   H+ [periplasm] + Hexanoate (n-C6:0) [periplasm] <=> H+ [cytosol] + Hexanoate (n-C6:0) [cytosol]

29. Na+/myo-inositol symporter (periplasm)
   Myo-Inositol [periplasm] + Sodium [periplasm] => Myo-Inositol [cytosol] + Sodium [cytosol]
   Genes: WP_040913217.1

30. Isethionate transport via ABC system (periplasm)
   ATP [cytosol] + H2O [cytosol] + Isethionic acid [periplasm] => ADP [cytosol] + H+ [cytosol] + Isethionic acid [cytosol] + Phosphate [cytosol]

31. KDO(2)-lipid IV A transport via ABC system (periplasm)
   ATP [cytosol] + H2O [cytosol] + KDO(2)-lipid IV(A) [cytosol] => ADP [cytosol] + H+ [cytosol] + Phosphate [cytosol] + KDO(2)-lipid IV(A) [periplasm]
   Genes: WP_010572672.1

32. Lactose transport via proton aniport (periplasm)
   Lactose [cytosol] + H+ [periplasm] => H+ [cytosol] + Lactose [periplasm]
   Genes: WP_010572498.1

33. Methanol reversible transport via diffusion (periplasm)
   Methanol [periplasm] <=> Methanol [cytosol]
   Genes: none (spontaneous)

34. Methanesulfonate transport via ABC system (periplasm)
   ATP [cytosol] + H2O [cytosol] + Methanesulfonate [periplasm] => ADP [cytosol] + H+ [cytosol] + Methanesulfonate [cytosol] + Phosphate [cytosol]

35. Oxalate:Formate antiporter (periplasm)
   Formate [cytosol] + Oxalate [periplasm] <=> Oxalate [cytosol] + Formate [periplasm]

36. Phosphatidate transport via ABC system (n-C12:0, periplasm)
   ATP [cytosol] + H2O [cytosol] + 1,2-didodecanoyl-sn-glycerol 3-phosphate [cytosol] => ADP [cytosol] + H+ [cytosol] + Phosphate [cytosol] + 1,2-didodecanoyl-sn-glycerol 3-phosphate [periplasm]
   Genes: WP_010572672.1

37. Phosphatidate transport via ABC system (n-C14:0, periplasm)
   ATP [cytosol] + H2O [cytosol] + 1,2-ditetradecanoyl-sn-glycerol 3-phosphate [cytosol] => ADP [cytosol] + H+ [cytosol] + Phosphate [cytosol] + 1,2-ditetradecanoyl-sn-glycerol 3-phosphate [periplasm]
   Genes: WP_010572672.1

38. Phosphatidate transport via ABC system (n-C14:1, periplasm)
   ATP [cytosol] + H2O [cytosol] + 1,2-ditetradec-7-enoyl-sn-glycerol 3-phosphate [cytosol] => ADP [cytosol] + H+ [cytosol] + Phosphate [cytosol] + 1,2-ditetradec-7-enoyl-sn-glycerol 3-phosphate [periplasm]
   Genes: WP_010572672.1

39. Phosphatidate transport via ABC system (n-C16:0, periplasm)
   ATP [cytosol] + H2O [cytosol] + 1,2-dihexadecanoyl-sn-glycerol 3-phosphate [cytosol] => ADP [cytosol] + H+ [cytosol] + Phosphate [cytosol] + 1,2-dihexadecanoyl-sn-glycerol 3-phosphate [periplasm]
   Genes: WP_010572672.1

40. Phosphatidate transport via ABC system (n-C16:1, periplasm)
   ATP [cytosol] + H2O [cytosol] + 1,2-dihexadec-9-enoyl-sn-glycerol 3-phosphate [cytosol] => ADP [cytosol] + H+ [cytosol] + Phosphate [cytosol] + 1,2-dihexadec-9-enoyl-sn-glycerol 3-phosphate [periplasm]
   Genes: WP_010572672.1

41. Phosphatidate transport via ABC system (n-C18:0, periplasm)
   ATP [cytosol] + H2O [cytosol] + 1,2-dioctadecanoyl-sn-glycerol 3-phosphate [cytosol] => ADP [cytosol] + H+ [cytosol] + Phosphate [cytosol] + 1,2-dioctadecanoyl-sn-glycerol 3-phosphate [periplasm]
   Genes: WP_010572672.1

42. Phosphatidate transport via ABC system (n-C18:1, periplasm)
   ATP [cytosol] + H2O [cytosol] + 1,2-dioctadec-11-enoyl-sn-glycerol 3-phosphate [cytosol] => ADP [cytosol] + H+ [cytosol] + Phosphate [cytosol] + 1,2-dioctadec-11-enoyl-sn-glycerol 3-phosphate [periplasm]
   Genes: WP_010572672.1

43. Phenylacetic acid transport via sodium symport MSF
   Sodium [periplasm] + Phenylacetic acid [periplasm] <=> Sodium [cytosol] + Phenylacetic acid [cytosol]
   Genes: WP_010575643.1

44. Phosphatidylethanolamine transport via ABC system (n-C12:0, periplasm)
   ATP [cytosol] + H2O [cytosol] + Phosphatidylethanolamine (didodecanoyl, n-C12:0) [cytosol] => ADP [cytosol] + H+ [cytosol] + Phosphate [cytosol] + Phosphatidylethanolamine (didodecanoyl, n-C12:0) [periplasm]
   Genes: WP_010572672.1 or WP_020985954.1

45. Phosphatidylethanolamine transport via ABC system (n-C14:0, periplasm)
   ATP [cytosol] + H2O [cytosol] + Phosphatidylethanolamine (ditetradecanoyl, n-C14:0) [cytosol] => ADP [cytosol] + H+ [cytosol] + Phosphate [cytosol] + Phosphatidylethanolamine (ditetradecanoyl, n-C14:0) [periplasm]
   Genes: WP_010572672.1

46. Phosphatidylethanolamine transport via ABC system (n-C14:1, periplasm)
   ATP [cytosol] + H2O [cytosol] + Phosphatidylethanolamine (ditetradec-7-enoyl, n-C14:1) [cytosol] => ADP [cytosol] + H+ [cytosol] + Phosphate [cytosol] + Phosphatidylethanolamine (ditetradec-7-enoyl, n-C14:1) [periplasm]
   Genes: WP_010572672.1

47. Phosphatidylethanolamine transport via ABC system (n-C16:0, periplasm)
   ATP [cytosol] + H2O [cytosol] + Phosphatidylethanolamine (dihexadecanoyl, n-C16:0) [cytosol] => ADP [cytosol] + H+ [cytosol] + Phosphate [cytosol] + Phosphatidylethanolamine (dihexadecanoyl, n-C16:0) [periplasm]
   Genes: WP_010572672.1 or WP_020985954.1

48. Phosphatidylethanolamine transport via ABC system (n-C16:1, periplasm)
   ATP [cytosol] + H2O [cytosol] + Phosphatidylethanolamine (dihexadec-9enoyl, n-C16:1) [cytosol] => ADP [cytosol] + H+ [cytosol] + Phosphate [cytosol] + Phosphatidylethanolamine (dihexadec-9enoyl, n-C16:1) [periplasm]
   Genes: WP_010572672.1 or WP_020985954.1

49. Phosphatidylethanolamine transport via ABC system (n-C18:0, periplasm)
   ATP [cytosol] + H2O [cytosol] + Phosphatidylethanolamine (dioctadecanoyl, n-C18:0) [cytosol] => ADP [cytosol] + H+ [cytosol] + Phosphate [cytosol] + Phosphatidylethanolamine (dioctadecanoyl, n-C18:0) [periplasm]
   Genes: WP_010572672.1 or WP_020985954.1

50. Phosphatidylethanolamine transport via ABC system (n-C18:1, periplasm)
   ATP [cytosol] + H2O [cytosol] + Phosphatidylethanolamine (dioctadec-11-enoyl, n-C18:1) [cytosol] => ADP [cytosol] + H+ [cytosol] + Phosphate [cytosol] + Phosphatidylethanolamine (dioctadec-11-enoyl, n-C18:1) [periplasm]
   Genes: WP_010572672.1 or WP_020985954.1

51. Phosphatidylglycerol transport via ABC system (n-C12:0, periplasm)
   ATP [cytosol] + H2O [cytosol] + Phosphatidylglycerol (didodecanoyl, n-C12:0) [cytosol] => ADP [cytosol] + H+ [cytosol] + Phosphate [cytosol] + Phosphatidylglycerol (didodecanoyl, n-C12:0) [periplasm]
   Genes: WP_010572672.1

52. Phosphatidylglycerol transport via ABC system (n-C14:0, periplasm)
   ATP [cytosol] + H2O [cytosol] + Phosphatidylglycerol (ditetradecanoyl, n-C14:0) [cytosol] => ADP [cytosol] + H+ [cytosol] + Phosphate [cytosol] + Phosphatidylglycerol (ditetradecanoyl, n-C14:0) [periplasm]
   Genes: WP_010572672.1

53. Phosphatidylglycerol transport via ABC system (n-C14:1, periplasm)
   ATP [cytosol] + H2O [cytosol] + Phosphatidylglycerol (ditetradec-7-enoyl, n-C14:1) [cytosol] => ADP [cytosol] + H+ [cytosol] + Phosphate [cytosol] + Phosphatidylglycerol (ditetradec-7-enoyl, n-C14:1) [periplasm]
   Genes: WP_010572672.1

54. Phosphatidylglycerol transport via ABC system (n-C16:0, periplasm)
   ATP [cytosol] + H2O [cytosol] + Phosphatidylglycerol (dihexadecanoyl, n-C16:0) [cytosol] => ADP [cytosol] + H+ [cytosol] + Phosphate [cytosol] + Phosphatidylglycerol (dihexadecanoyl, n-C16:0) [periplasm]
   Genes: WP_010572672.1

55. Phosphatidylglycerol transport via ABC system (n-C16:1, periplasm)
   ATP [cytosol] + H2O [cytosol] + Phosphatidylglycerol (dihexadec-9-enoyl, n-C16:1) [cytosol] => ADP [cytosol] + H+ [cytosol] + Phosphate [cytosol] + Phosphatidylglycerol (dihexadec-9-enoyl, n-C16:1) [periplasm]
   Genes: WP_010572672.1

56. Phosphatidylglycerol transport via ABC system (n-C18:0, periplasm)
   ATP [cytosol] + H2O [cytosol] + Phosphatidylglycerol (dioctadecanoyl, n-C18:0) [cytosol] => ADP [cytosol] + H+ [cytosol] + Phosphate [cytosol] + Phosphatidylglycerol (dioctadecanoyl, n-C18:0) [periplasm]
   Genes: WP_010572672.1

57. Phosphatidylglycerol transport via ABC system (n-C18:1, periplasm)
   ATP [cytosol] + H2O [cytosol] + Phosphatidylglycerol (dioctadec-11-enoyl, n-C18:1) [cytosol] => ADP [cytosol] + H+ [cytosol] + Phosphate [cytosol] + Phosphatidylglycerol (dioctadec-11-enoyl, n-C18:1) [periplasm]
   Genes: WP_010572672.1

58. Phosphatidylglycerophosphate transport via ABC system (n-C12:0, periplasm)
   ATP [cytosol] + H2O [cytosol] + Phosphatidylglycerophosphate (didodecanoyl, n-C12:0) [cytosol] => ADP [cytosol] + H+ [cytosol] + Phosphate [cytosol] + Phosphatidylglycerophosphate (didodecanoyl, n-C12:0) [periplasm]
   Genes: WP_010572672.1 or WP_020985954.1

59. Phosphatidylglycerophosphate transport via ABC system (n-C14:0, periplasm)
   ATP [cytosol] + H2O [cytosol] + Phosphatidylglycerophosphate (ditetradecanoyl, n-C14:0) [cytosol] => ADP [cytosol] + H+ [cytosol] + Phosphate [cytosol] + Phosphatidylglycerophosphate (ditetradecanoyl, n-C14:0) [periplasm]
   Genes: WP_010572672.1

60. Phosphatidylglycerophosphate transport via ABC system (n-C14:1, periplasm)
   ATP [cytosol] + H2O [cytosol] + Phosphatidylglycerophosphate (ditetradec-7-enoyl, n-C14:1) [cytosol] => ADP [cytosol] + H+ [cytosol] + Phosphate [cytosol] + Phosphatidylglycerophosphate (ditetradec-7-enoyl, n-C14:1) [periplasm]
   Genes: WP_010572672.1

61. Phosphatidylglycerophosphate transport via ABC system (n-C16:0, periplasm)
   ATP [cytosol] + H2O [cytosol] + Phosphatidylglycerophosphate (dihexadecanoyl, n-C16:0) [cytosol] => ADP [cytosol] + H+ [cytosol] + Phosphate [cytosol] + Phosphatidylglycerophosphate (dihexadecanoyl, n-C16:0) [periplasm]
   Genes: WP_010572672.1 or WP_020985954.1

62. Phosphatidylglycerophosphate transport via ABC system (n-C16:1, periplasm)
   ATP [cytosol] + H2O [cytosol] + Phosphatidylglycerophosphate (dihexadec-9-enoyl, n-C16:1) [cytosol] => ADP [cytosol] + H+ [cytosol] + Phosphate [cytosol] + Phosphatidylglycerophosphate (dihexadec-9-enoyl, n-C16:1) [periplasm]
   Genes: WP_010572672.1 or WP_020985954.1

63. Phosphatidylglycerophosphate transport via ABC system (n-C18:0, periplasm)
   ATP [cytosol] + H2O [cytosol] + Phosphatidylglycerophosphate (dioctadecanoyl, n-C18:0) [cytosol] => ADP [cytosol] + H+ [cytosol] + Phosphate [cytosol] + Phosphatidylglycerophosphate (dioctadecanoyl, n-C18:0) [periplasm]
   Genes: WP_010572672.1 or WP_020985954.1

64. Phosphatidylglycerophosphate transport via ABC system (n-C18:1, periplasm)
   ATP [cytosol] + H2O [cytosol] + Phosphatidylglycerophosphate (dioctadec-11-enoyl, n-C18:1) [cytosol] => ADP [cytosol] + H+ [cytosol] + Phosphate [cytosol] + Phosphatidylglycerophosphate (dioctadec-11-enoyl, n-C18:1) [periplasm]
   Genes: WP_010572672.1 or WP_020985954.1

65. Na+/Propionate symporter (periplasm)
   Sodium [periplasm] + Propionate (n-C3:0) [periplasm] => Sodium [cytosol] + Propionate (n-C3:0) [cytosol]
   Genes: WP_020985497.1

66. L-proline reversible transport via proton symport (periplasm)
   H+ [periplasm] + L-Proline [periplasm] <=> H+ [cytosol] + L-Proline [cytosol]

67. Na+/Proline-L symporter (periplasm)
   Sodium [periplasm] + L-Proline [periplasm] => Sodium [cytosol] + L-Proline [cytosol]
   Genes: WP_020985497.1

68. Salmochelin S4 transport via ABC system periplasm
   ATP [cytosol] + H2O [cytosol] + Salmochelin-S4 [cytosol] => ADP [cytosol] + H+ [cytosol] + Phosphate [cytosol] + Salmochelin-S4 [periplasm]
   Genes: WP_010572669.1

69. Sulfite transport via ABC system (periplasm)
   ATP [cytosol] + H2O [cytosol] + Sulfite [periplasm] => ADP [cytosol] + H+ [cytosol] + Phosphate [cytosol] + Sulfite [cytosol]
   Genes: WP_010575338.1 and WP_010575340.1 and WP_020986459.1 and WP_040912908.1

70. Sulfoacetate transport via ABC system (periplasm)
   ATP [cytosol] + H2O [cytosol] + Sulfoacetate [periplasm] => ADP [cytosol] + H+ [cytosol] + Phosphate [cytosol] + Sulfoacetate [cytosol]

71. D Tartrate facilitated transport periplasm
   D-tartrate [periplasm] <=> D-tartrate [cytosol]

72. Taurine transport via ABC system (periplasm), EC 3.6.3.36
   ATP [cytosol] + H2O [cytosol] + Taurine [periplasm] => ADP [cytosol] + H+ [cytosol] + Phosphate [cytosol] + Taurine [cytosol]

73. Melibiose transport in via symport (periplasm)
   H+ [periplasm] + Melibiose [periplasm] => H+ [cytosol] + Melibiose [cytosol]

74. Melibiose transport in via antiport (periplasm)
   Melibiose [cytosol] + H+ [periplasm] => H+ [cytosol] + Melibiose [periplasm]
   Genes: WP_010572498.1

75. Ammonium transport out via K+ antiport (periplasm)
   Potassium [cytosol] + Ammonium [periplasm] => Ammonium [cytosol] + Potassium [periplasm]
   Genes: WP_040913196.1

76. Nickel transport out via antiport (periplasm)
   Nickel [cytosol] + H+ [periplasm] + Potassium [periplasm] => H+ [cytosol] + Potassium [cytosol] + Nickel [periplasm]

Subsystem: Transport, Inner Membrane